One subsystem of AGORA2 Roseburia intestinalis ERR1022474, a genome-scale metabolic model of Roseburia intestinalis ERR1022474, version 2.01: 5 reactions and 8 genes.

1. glutamate racemase, EC 5.1.1.3
   D-Glutamate <=> L-glutamate  (cytosol)
   MetaNetX MNXR31606

2. Glutamine Synthetase, EC 6.3.1.2
   ATP + L-glutamate + Ammonium => ADP + L-glutamine + H+ + phosphate  (cytosol)
   Genes: ERR1022474.contigs.RAST.CDS.2001 or ERR1022474.contigs.RAST.CDS.2088
   Rhea 16172; KEGG R00253; MetaNetX MNXR100024

3. glutaminase, EC 1.4.1.13, 1.4.7.1, 3.5.1.2, 3.5.1.38, 4.3.3.6, 6.3.4.2, 6.3.5.2, 6.3.5.4, 6.3.5.5
   L-glutamine + H2O => L-glutamate + Ammonium  (cytosol)
   Genes: ERR1022474.contigs.RAST.CDS.537
   Rhea 15892; KEGG R00256; MetaNetX MNXR100030

4. glutamate dehydrogenase (NADP), EC 1.4.1.4
   L-glutamate + H2O + NADP+ <=> 2-Oxoglutarate + H+ + NADPH + Ammonium  (cytosol)
   Genes: ERR1022474.contigs.RAST.CDS.1686
   MetaNetX MNXR82980

5. L-Glutamate:NADP+ oxidoreductase (transaminating), EC 1.4.1.13
   2 L-glutamate + NADP+ <=> 2-Oxoglutarate + L-glutamine + H+ + NADPH  (cytosol)
   Genes: ERR1022474.contigs.RAST.CDS.2560 and (ERR1022474.contigs.RAST.CDS.302 or ERR1022474.contigs.RAST.CDS.2561 or ERR1022474.contigs.RAST.CDS.3755)
   MetaNetX MNXR31609

Subsystem: Glutamate metabolism